Organism: Thermoanaerobacterium xylanolyticum LX-11. Proteins placed by automatic annotation (unreviewed entries).

Sub-pathway: L-seryl-tRNA(Sec) from L-serine and tRNA(Sec)
Step 1 of 1: serine--tRNA ligase (EC 6.1.1.11). Genes: serS (Thexy_0027, F6BKX7)
  tRNA(Ser) + L-serine + ATP = L-seryl-tRNA(Ser) + AMP + diphosphate + H(+) [RHEA:12292]
  tRNA(Sec) + L-serine + ATP = L-seryl-tRNA(Sec) + AMP + diphosphate + H(+) [RHEA:42580]

Pathway: selenocysteinyl-tRNA(Sec) biosynthesis (aminoacyl-trna biosynthesis) in Thermoanaerobacterium xylanolyticum LX-11.
